L-lysine biosynthesis via DAP pathway in Hankyongella ginsenosidimutans

Class: Amino-acid biosynthesis. Proteins placed by automatic annotation (unreviewed entries).

Sub-pathway: (S)-tetrahydrodipicolinate from L-aspartate
Step 1 of 4: aspartate kinase (EC 2.7.2.4). Genes: E6W36_12145 (A0A4D7C7G9)
  L-aspartate + ATP = 4-phospho-L-aspartate + ADP [RHEA:23776]
Step 3 of 4: 4-hydroxy-tetrahydrodipicolinate synthase (EC 4.3.3.7). Genes: dapA (E6W36_02570, A0A4D7CBN9)
  L-aspartate 4-semialdehyde + pyruvate = (2S,4S)-4-hydroxy-2,3,4,5-tetrahydrodipicolinate + H2O + H(+) [RHEA:34171]

Sub-pathway: LL-2,6-diaminopimelate from (S)-tetrahydrodipicolinate (succinylase route)
Step 3 of 3: succinyl-diaminopimelate desuccinylase (EC 3.5.1.18). Genes: dapE (E6W36_03915, A0A4D7C5U9)
  N-succinyl-(2S,6S)-2,6-diaminopimelate + H2O = (2S,6S)-2,6-diaminopimelate + succinate [RHEA:22608]

Sub-pathway: DL-2,6-diaminopimelate from LL-2,6-diaminopimelate
Step 1 of 1: diaminopimelate epimerase (EC 5.1.1.7). Genes: dapF (E6W36_06035, A0A4D7BUP2)
  (2S,6S)-2,6-diaminopimelate = meso-2,6-diaminopimelate [RHEA:15393]
